EMBL GEMs Microbacterium indicum DSM 19969: Reactions with no subsystem
Organism: Microbacterium indicum DSM 19969
18 reactions and 10 genes.

reaction | equation | compartment | EC | gene rule | PMID
Carboxylic acid dissociation | H+ + Bicarbonate <=> Carbonic acid | cytosol | - | - | -
Acetohydroxy acid isomeroreductase | (S)-2-Acetolactate + H+ + NADPH => (R)-2,3-Dihydroxy-3-methylbutanoate + NADP+ | cytosol | 1.1.1.86 | WP_036318998.1 | -
3-ketoacyl-CoA thiolase | 3-Oxohexanoyl-CoA + CoA => Acetyl-CoA + Butanoyl-CoA | cytosol | 2.3.1.9 | WP_029149976.1 | -
Hydroxymethylglutaryl CoA synthase (ir) | Acetoacetyl-CoA + Acetyl-CoA + H2O => CoA + H+ + Hydroxymethylglutaryl CoA | cytosol | 2.3.3.10 | WP_029150068.1 | -
Hydroxymethylglutaryl CoA reductase (ir) | 2 H+ + 2 NADPH + Hydroxymethylglutaryl CoA => CoA + 2 NADP+ + R Mevalonate | cytosol | 1.1.1.34 | WP_084502472.1 | -
3-ketoacyl-CoA thiolase | 3-Oxooctanoyl-CoA + CoA => Acetyl-CoA + Hexanoyl-CoA (n-C6:0CoA) | cytosol | 2.3.1.9 | WP_029149976.1 | -
3-ketoacyl-CoA thiolase | 3-Oxodecanoyl-CoA + CoA => Acetyl-CoA + Octanoyl-CoA (n-C8:0CoA) | cytosol | 2.3.1.9 | WP_029149976.1 | -
3-ketoacyl-CoA thiolase | 3-Oxododecanoyl-CoA + CoA => Acetyl-CoA + Decanoyl-CoA (n-C10:0CoA) | cytosol | 2.3.1.9 | WP_029149976.1 | -
3-ketoacyl-CoA thiolase | 3-Oxotetradecanoyl-CoA + CoA => Acetyl-CoA + Dodecanoyl-CoA (n-C12:0CoA) | cytosol | 2.3.1.9 | WP_029149976.1 | -
3-ketoacyl-CoA thiolase | 3-Oxohexadecanoyl-CoA + CoA => Acetyl-CoA + Tetradecanoyl-CoA (n-C14:0CoA) | cytosol | 2.3.1.9 | WP_029149976.1 | -
KDOCT | CTP + 3-Deoxy-D-manno-2-octulosonate => CMP-3-deoxy-D-manno-octulosonate + Diphosphate | cytosol | 2.7.7.38 | - | -
Nicotinate phosphoribosyltransferase | Nicotinate D-ribonucleotide + Diphosphate <=> H+ + Nicotinate + 5-Phospho-alpha-D-ribose 1-diphosphate | cytosol | - | WP_029150954.1 | -
NADH oxidase | H+ + NADH + O2 => Hydrogen peroxide + NAD+ | cytosol | 1.6.3.3 | WP_029150358.1 and WP_051172364.1 | -
Phosphoglycerate kinase | 3-Phospho-D-glyceroyl phosphate + ADP <=> 3-Phospho-D-glycerate + ATP | cytosol | - | WP_029149655.1 | -
Phosphoglycerate mutase | 3-Phospho-D-glycerate <=> D-Glycerate 2-phosphate | cytosol | 5.4.2.12 | WP_029149690.1 | -
PPGKr | D-Glucose 6-phosphate + H2O => D-Glucose + Phosphate | cytosol | 3.1.3.9 | WP_029149888.1 | -
SCYSSL | 2 Reduced glutathione + S-Sulfo-L-cysteine <=> L-Cysteine + Oxidized glutathione + H+ + Sulfite | cytosol | - | - | -
Biomass reaction | 0.000215957 10-Formyltetrahydrofolate + 0.497466 L-Alanine + 0.000215957 S-Adenosyl-L-methionine + 0.286451 L-Arginine + 0.233442 L-Asparagine + 0.233442 L-Aspartate + 52.4155 ATP + 0.00504062 Calcium + 0.00504062 Chloride + 0.000557809 CoA + 9.68419e-05 Co2+ + 0.129292 CTP + 0.000686609 Cu2+ + 0.0886878 L-Cysteine + 0.0253397 DATP + 0.0261638 DCTP + 0.0261638 DGTP + 0.0253397 DTTP + 0.000215957 FAD + 0.00650293 Fe2+ + 0.00756142 Fe3+ + 0.254849 L-Glutamine + 0.254849 L-Glutamate + 0.59329 Glycine + 0.208303 GTP + 47.0666 H2O + 0.0917461 L-Histidine + 0.281354 L-Isoleucine + 0.189029 Potassium + 0.436303 L-Leucine + 0.332324 L-Lysine + 0.148832 L-Methionine + 0.00840103 Magnesium + 0.000215957 5,10-Methylenetetrahydrofolate + 0.000669178 Mn2+ + 9.68419e-05 Menaquinol 8 + 0.00177318 NAD+ + 0.000432883 NADP+ + 0.179414 L-Phenylalanine + 0.214074 L-Proline + 0.000215957 Pyridoxal 5'-phosphate + 0.000215957 Riboflavin + 0.208977 L-Serine + 0.004201 Sulfate + 0.000215957 5,6,7,8-Tetrahydrofolate + 0.000215957 Thiamine diphosphate + 0.245675 L-Threonine + 0.0550478 L-Tryptophan + 0.133541 L-Tyrosine + 0.0968419 Undecaprenyl-diphospho-N-acetylmuramoyl-(N-acetylglucosamine)-L-ala-D-glu-meso-2,6-diaminopimeloyl-D-ala-D-ala + 0.139553 UTP + 0.409798 L-Valine + 0.000330231 Zinc => 52.2462 ADP + 52.2462 H+ + 52.242 Phosphate + 0.749462 Diphosphate | cytosol | - | - | -

Genes: WP_084502472.1, WP_029150068.1, WP_036318998.1, WP_029149976.1, WP_029150954.1, WP_029150358.1, WP_051172364.1, WP_029149655.1, WP_029149690.1, WP_029149888.1